Ubiquinone biosynthesis in Kerstersia gyiorum

Class: Cofactor biosynthesis. Proteins placed by automatic annotation (unreviewed entries).

Member: chorismate lyase (EC 4.1.3.40). Genes: ubiC (AAV32_05960, A0A171KUK7)
  chorismate = 4-hydroxybenzoate + pyruvate [RHEA:16505]
Member: 4-hydroxybenzoate polyprenyltransferase (EC 2.5.1.39). Genes: ubiA (AAV32_12095, A0A171KR36)
  all-trans-octaprenyl diphosphate + 4-hydroxybenzoate = 4-hydroxy-3-(all-trans-octaprenyl)benzoate + diphosphate [RHEA:27782]
Member: 2-methoxy-6-polyprenyl-1,4-benzoquinol methylase (EC 2.1.1.201); demethylmenaquinone methyltransferase (EC 2.1.1.163). Genes: ubiE (AAV32_02980, A0A171KWI6)
  a 2-methoxy-6-(all-trans-polyprenyl)benzene-1,4-diol + S-adenosyl-L-methionine = a 5-methoxy-2-methyl-3-(all-trans-polyprenyl)benzene-1,4-diol + S-adenosyl-L-homocysteine + H(+) [RHEA:28286]
  a 2-demethylmenaquinol + S-adenosyl-L-methionine = a menaquinol + S-adenosyl-L-homocysteine + H(+) [RHEA:42640]
Member: 4-hydroxy-3-polyprenylbenzoate decarboxylase (EC 4.1.1.98). Genes: ubiD (AAV32_02085, A0A171KW40)
  a 4-hydroxy-3-(all-trans-polyprenyl)benzoate + H(+) = a 2-(all-trans-polyprenyl)phenol + CO2 [RHEA:41680]
Member: 3-demethylubiquinol 3-O-methyltransferase (EC 2.1.1.64); 2-polyprenyl-6-hydroxyphenol methylase (EC 2.1.1.222). Genes: ubiG (AAV32_00290, A0A171KVC6)
  a 3-demethylubiquinol + S-adenosyl-L-methionine = a ubiquinol + S-adenosyl-L-homocysteine + H(+) [RHEA:44380]
  a 3-(all-trans-polyprenyl)benzene-1,2-diol + S-adenosyl-L-methionine = a 2-methoxy-6-(all-trans-polyprenyl)phenol + S-adenosyl-L-homocysteine + H(+) [RHEA:31411]
Other members. Genes: AAV32_16345 (A0A171KNH0), AAV32_15985 (A0A171KNS5), ubiK (AAV32_04820, A0A171KU32), AAV32_02965 (A0A171KWI4), AAV32_03135 (A0A171KX77)
